MapMan bin: Protein translocation > nucleus > nuclear pore complex (NPC) > cytoplasmic filaments
Species: Chenopodium quinoa
Database: MapMan bin assignment (MapMan store resource 546)
Identifier: 23.5.1.7
Parent bin: Protein translocation > nucleus > nuclear pore complex (NPC)
Child terms with annotated genes: Protein translocation > nucleus > nuclear pore complex (NPC) > cytoplasmic filaments > nucleoporin (NUP214) (2); Protein translocation > nucleus > nuclear pore complex (NPC) > cytoplasmic filaments > nucleoporin (CG1) (1)

Protein translocation > nucleus > nuclear pore complex (NPC) > cytoplasmic filaments > nucleoporin (NUP214) (2):
aur62020345-ra, aur62015878-ra

Protein translocation > nucleus > nuclear pore complex (NPC) > cytoplasmic filaments > nucleoporin (CG1) (1):
aur62027959-ra
